Taurine and hypotaurine metabolism - Yoonia rhodophyticola
KEGG pathway yrh00430
Organism: Yoonia rhodophyticola (Prokaryotes > Bacteria > Alphaproteobacteria > Yoonia)
The steps and any description are KEGG's general ones. This genome's genes are matched to them by orthology.
Only part of this genome's gene assignments is listed here.
Class: Metabolism > Metabolism of other amino acids

Reactions:
- Acetyl phosphate <=> Acetate. ATP + Acetate <=> ADP + Acetyl phosphate (R00315, EC 2.7.2.1). Catalysed by acetate kinase: AABB31_10015.
- Sulfoacetaldehyde => Acetyl phosphate + Sulfite. Sulfoacetaldehyde + Orthophosphate <=> Acetyl phosphate + Sulfite (R05651, EC 2.3.3.15). Catalysed by sulfoacetaldehyde acetyltransferase: xsc (AABB31_10030).
- Taurine => 5-L-Glutamyl-taurine. (5-L-Glutamyl)-peptide + Taurine <=> Peptide + 5-L-Glutamyl-taurine (R01687, EC 2.3.2.2). Catalysed by gamma-glutamyltranspeptidase / glutathione hydrolase: AABB31_21835.
- L-Alanine <=> Pyruvate. L-Alanine + NAD+ + H2O <=> Pyruvate + Ammonia + NADH + H+ (R00396, EC 1.4.1.1). Catalysed by alanine dehydrogenase: ald (AABB31_07570).

Modules complete in this genome:
- Phosphate acetyltransferase-acetate kinase pathway, acetyl-CoA => acetate (M00579)
